Glycolate biosynthesis in Starkeya nomas

Class: Organic acid metabolism. Proteins placed by automatic annotation (unreviewed entries).

Sub-pathway: glycolate from 2-phosphoglycolate
Step 1 of 1: phosphoglycolate phosphatase (EC 3.1.3.18). Genes: mupP (STARVERO_00989, A0A5S9NHJ5)
  2-phosphoglycolate + H2O = glycolate + phosphate [RHEA:14369]
